Organism: Desulfuromusa kysingii. Proteins placed by automatic annotation (unreviewed entries).

Other members. Genes: efp (SAMN05660420_00712, A0A1H3WWG2), efp (SAMN05660420_00861, A0A1H3XA28)

Pathway: polypeptide chain elongation (protein biosynthesis) in Desulfuromusa kysingii.
